Organism: Calotropis gigantea
Source: CgiganteaCyc enzyme list, placed on PMN pathways by enzyme name (computationally predicted pathway/genome database)

Reactions in order:
1. (2S)-eriodictyol + NADPH + 2 H+ => luteoforol + NADP+ (EC 1.1.1.234)
   no enzyme is linked to this step in the database
2. luteoforol + dioxygen + 2-oxoglutarate + H+ => luteolinidin + succinate + CO2 + 2 H2O (EC 1.14.20.-)
   no enzyme is linked to this step in the database
3. UDP-α-D-glucose + luteolinidin => luteolinidin 5-O-glucoside + UDP + 2 H+ (EC 2.4.1.-)
   enzyme: luteolinidin 5-O-glucosyltransferase, encoded by CAL_G008407

Genes (1): CAL_G008407

The pathway described above is: luteolinidin 5-O-glucoside biosynthesis

Identifier: PWY-7252
Pathway class: Anthocyanin Biosynthesis
Linked pathways: (2S)-eriodictyol -> luteolin biosynthesis
Expected taxonomic range: Viridiplantae
Expected taxonomic range: Viridiplantae
References: PMID 11402179, 15944692, 16832053, 12667486, 20458497

Summary (from the reference record of this pathway):
Anthocyanins can be divided in two groups, the common 3-hydroxyanthocyanins which bear a hydroxyl group at the 3-position of the C-ring and the rare 3-deoxyanthocyanidins which are lacking this hydroxyl group. 3-Deoxyanthocyanidins are found mostly in mosses and ferns and have been reported in higher plants especially in the New World angiosperm families Gesneriaceae and Bignoniaceae and some members of the Poaceae such as maize, sorghum and sugarcane. In the highly developed Gesneriaceae species the 3-deoxyanthocyanidins are mostly involved in providing orange-red to scarlet flower colors which have been discussed as attractants for bird pollinators. In addition, they are known to be induced as phytoalexins in response to pathogenic attacks in apple and sorghum [PMID 12667486]. The occurrence of the 3-deoxyanthocyanidins apigeninidin and luteolinidin (this pathway) has been reported from petals of Sinningia cardinalis and silk tissue of maize. Both 3-deoxyanthocyanidins are precursors to the corresponding 5-O-glucosides, i.e. apigeninidin 5-O-glucoside (see apigeninidin 5-O-glucoside biosynthesis) and luteolinidin 5-O-glucoside (this pathway) and the polymerized phlobaphenes in maize [PMID 11402179]. The first committed step of the pathway is the reduction of the respective flavanones forming flavan 4-ols. The structures of the flavan 4-ols have been questioned and a retrodihydrochalcone structure (2,4,4',6-tetrahydroxydihydrochalcone) proposed instead. However, further research is needed to address this question in more detail. Eriodictyol is the flavanone that starts the luteolinidin 5-O-glucoside biosynthesis. The flavanone 4-reductase catalyzing this reaction has been purified and characterized from Sinningia and maize. It could be demonstrated that the enzyme had a dual activity as it also accepted dihydroflavonols, hence acted as dihydroflavonol 4-reductase (DFR)/flavanone 4-reductase (FNR). The formation of 3-deoxyanthocyanins is influenced by the activity of the flavonoid 3-hydroxylase (F3H), an enzyme involved in the formation of 3-hydroxyanthocyanins, which also competes for the available flavanones. Is the F3H inhibited, e.g in prohexadione-calcium treated Malus [PMID 12667486] or naturally absent or suppressed in certain genotypes the flavanone 4-reductase directs the substrate flow towards the 3-deoxyanthocyanin biosynthesis as no flavan-3,4-diols are available for the dihydroflavonol 4-reductase to act on. The specific anthocyanidin synthase activity which converts the flavanones (here luteoforol) to the 3-deoxyanthocyanidins, i.e. luteolinidin has been shown to be expressed in petals of Sinningia but has not yet been purified and characterized. The final step in the pathway is the formation of the 5-O-glucosides which is catalyzed by the 3-deoxyanthocyanin 5-Oglucosyltransferase. This enzyme has been identified and biochemically characterized in petals of Sinningia cardinalis and shown to be very specific for the 3-deoxyanthocyanidins luteolinidin (this pathway) and apigeninidin because it did not accept any other flavonoid substrates (flavonols, flavones, flavanones, 3-hydroxyanthocyanidins) [PMID 20458497]. It has been classified as an UGT88 enzyme, a phylogenetic clade which involves anthocyanidin 5,3-O-glycosyltransferase (see rose anthocyanin biosynthesis I (via cyanidin 5-O-β-D-glucoside)) [PMID 15944692] and chalcone 4'-O-glucosyltransferase (see aurone biosynthesis) [PMID 16832053].
